A KEGG organism pathway
Organism: Paenibacillus lutimineralis (Prokaryotes > Bacteria > Bacilli > Paenibacillus)
Genes are placed on KEGG's reference pathway by orthology. The organism may not use every step.

## Reaction sequence 1
Step 1: L-Serine => O-Acetyl-L-serine. L-Serine + Acetyl-CoA <=> O-Acetyl-L-serine + CoA (R00586, EC 2.3.1.30). Catalysed by serine O-acetyltransferase: cysE (EI981_25615).
Step 2: O-Acetyl-L-serine + Hydrogen sulfide => L-Cysteine. O-Acetyl-L-serine + Hydrogen sulfide <=> L-Cysteine + Acetate (R00897, EC 2.5.1.47). Catalysed by cysteine synthase: cysK (EI981_00335).

## Reaction sequence 2 (genes listed for only part of it)
Step 1: Sulfate <=> Adenylyl sulfate. ATP + Sulfate <=> Diphosphate + Adenylyl sulfate (R00529, EC 2.7.7.4). Catalysed by sulfate adenylyltransferase: sat (EI981_25090).
Step 2: Adenylyl sulfate => 3'-Phosphoadenylyl sulfate. Reaction R00509. No gene is listed for this step.
Step 3: 3'-Phosphoadenylyl sulfate => Sulfite. Thioredoxin + 3'-Phosphoadenylyl sulfate <=> Thioredoxin disulfide + Sulfite + Adenosine 3',5'-bisphosphate (R02021, EC 1.8.4.8). Catalysed by phosphoadenosine phosphosulfate reductase: EI981_25095.
Step 4: Sulfite <=> Hydrogen sulfide. Hydrogen sulfide + 3 NADP+ + 3 H2O <=> Sulfite + 3 NADPH + 3 H+ (R00858, EC 1.8.1.2). Catalysed by sulfite reductase (NADPH) flavoprotein alpha-component: EI981_15490; sulfite reductase (NADPH) hemoprotein beta-component: cysI (EI981_15485).

## Further reactions
* 3'-Phosphoadenylyl sulfate => Adenylyl sulfate. 3'-Phosphoadenylyl sulfate + H2O <=> Adenylyl sulfate + Orthophosphate (R00508, EC 3.1.3.7). Catalysed by bifunctional oligoribonuclease and PAP phosphatase NrnA: EI981_17585.
* O-Succinyl-L-homoserine + Hydrogen sulfide => Succinate + L-Homocysteine. O-Succinyl-L-homoserine + Hydrogen sulfide <=> L-Homocysteine + Succinate (R01288, EC 2.5.1.48). Catalysed by cystathionine gamma-synthase: EI981_15635, EI981_20945.
* Thiosulfate => Sulfite. Thiosulfate + Cyanide ion <=> Sulfite + Thiocyanate (R01931, EC 2.8.1.1). Catalysed by thiosulfate/3-mercaptopyruvate sulfurtransferase: EI981_04165.
* L-Homoserine => O-Succinyl-L-homoserine. Succinyl-CoA + L-Homoserine <=> CoA + O-Succinyl-L-homoserine (R01777, EC 2.3.1.46). Catalysed by homoserine O-acetyltransferase/O-succinyltransferase: EI981_14220, EI981_22225; homoserine O-succinyltransferase/O-acetyltransferase: metA (EI981_20950).
* Alkanesulfonate => Sulfite. Alkanesulfonate + Reduced FMN + Oxygen <=> Aldehyde + FMN + Sulfite + H2O (R07210, EC 1.14.14.5). Catalysed by FMN reductase: ssuE (EI981_03085).
* Methanesulfonic acid => Sulfite. Methanesulfonic acid + Reduced FMN + Oxygen <=> FMN + Sulfite + H2O + Formaldehyde (R10206, EC 1.14.14.34, 1.14.14.5). Catalysed by FMN reductase: ssuE.

## Other genes on the map
* EI981_03055: sulfate ABC transporter substrate-binding protein [K23163]
* cysT (EI981_03060): sulfate ABC transporter permease subunit CysT [K02046]
* cysW (EI981_03065): sulfate ABC transporter permease subunit CysW [K02047]
* EI981_21650: ABC transporter ATP-binding protein [K02045; EC 7.3.2.3]

## Compounds on the reference map, across all species
Acetate; Succinate; 3'-Phosphoadenylyl sulfate; Adenosine 3',5'-bisphosphate; Sulfate; L-Serine; L-Methionine; Acetaldehyde; Sulfur; Sulfite; L-Cysteine; L-Homocysteine; Adenylyl sulfate; Taurine; L-Homoserine; Hydrogen sulfide; Thiosulfate; Methanethiol; Acrylic acid; Dimethyl sulfide; Propenoyl-CoA; O-Acetyl-L-serine; 3-Hydroxypropanoate; O-Succinyl-L-homoserine; 4-Methylthio-2-oxobutanoic acid; Trithionate; Tetrathionate; S-Methyl-L-methionine; 2-(Methylthio)ethanesulfonate; S,S-Dimethyl-beta-propiothetin; 3-(Methylthio)propanoate; Dimethyl sulfone; Dimethyl sulfoxide; Methanesulfonic acid; Alkanesulfonate; S-Sulfanylglutathione; Polysulfide; 3-(Methylthio)propanoyl-CoA; 3-(Methylthio)acryloyl-CoA; (2R)-2-Hydroxy-4-(methylsulfanyl)butanoate; (2R)-4-(Dimethylsulfaniumyl)-2-hydroxybutanoate; Protein-trisulfide; 3-Aminopropyl(dimethyl)sulfanium; 3-Dimethylsulfoniopropionaldehyde

This pathway is Sulfur metabolism - Paenibacillus lutimineralis.
KEGG pathway plut00920
Class: Metabolism > Energy metabolism

Sulfur is an essential element for life and the metabolism of organic sulfur compounds plays an important role in the global sulfur cycle. Sulfur occurs in various oxidation states ranging from +6 in sulfate to -2 in sulfide (H2S). Sulfate reduction can occur in both an energy consuming assimilatory pathway and an energy producing dissimilatory pathway. The assimilatory pathway, which is found in a wide range of organisms, produces reduced sulfur compounds for the biosynthesis of S-containing amino acids and does not lead to direct excretion of sulfide. In the dissimilatory pathway, which is restricted to obligatory anaerobic bacterial and archaeal lineages, sulfate (or sulfur) is the terminal electron acceptor of the respiratory chain producing large quantities of inorganic sulfide. Both pathways start from the activation of sulfate by reaction with ATP to form adenylyl sulfate (APS). In the assimilatory pathway APS is converted to 3'-phosphoadenylyl sulfate (PAPS) and then reduced to sulfite, and sulfite is further reduced to sulfide by the assimilatory sulfite reductase. In the dissimilatory pathway APS is directly reduced to sulfite, and sulfite is further reduced to sulfide by the dissimilatory sulfite reductase. The capacity for oxidation of sulfur is quite widespread among bacteria and archaea, comprising phototrophs and chemolithoautotrophs. The SOX (sulfur-oxidation) system is a well-known sulfur oxidation pathway and is found in both photosynthetic and non-photosynthetic sulfur-oxidizing bacteria. Green sulfur bacteria and purple sulfur bacteria carry out anoxygenic photosynthesis with reduced sulfur compounds such as sulfide and elemental sulfur, as well as thiosulfate (in some species with the SOX system), as the electron donor for photoautotrophic growth. In some chemolithoautotrophic sulfur oxidizers (such as Thiobacillus denitrificans), it has been suggested that dissimilatory sulfur reduction enzymes operate in the reverse direction, forming a sulfur oxidation pathway from sulfite to APS and then to sulfate.

## Modules complete in this genome
* Cysteine biosynthesis, serine => cysteine (M00021)

## Related pathways
* Glycine, serine and threonine metabolism; Cysteine and methionine metabolism; Propanoate metabolism; Methane metabolism; Other carbon fixation pathways
